Lycopene biosynthesis in Elaeis guineensis

Class: Carotenoid biosynthesis. Proteins placed by automatic annotation (unreviewed entries).

Member: 15-cis-phytoene desaturase (EC 1.3.5.5). Genes: LOC105056650 (A0A6I9S3S0)
  2 a plastoquinone + 15-cis-phytoene = 9,9',15-tri-cis-zeta-carotene + 2 a plastoquinol [RHEA:30287]
Member: 9,9'-di-cis-zeta-carotene desaturase (EC 1.3.5.6). Genes: LOC105054948 (A0A6I9S021)
  9,9'-di-cis-zeta-carotene + 2 a quinone = 7,7',9,9'-tetra-cis-lycopene + 2 a quinol [RHEA:30955]
Member: prolycopene isomerase (EC 5.2.1.13). Genes: LOC105042411 (A0A6I9R532)
  7,7',9,9'-tetra-cis-lycopene = all-trans-lycopene [RHEA:30971]
